Organism: Mus musculus (translated from human by orthology)

Regulation collected from pathway and interaction resources:
- Lyn (Tyrosine-protein kinase Lyn) acts on [this gene product] [HPRD, PhosphoPoint; PMID 10633085]
- Sp1 induces transcription of [this gene product] [ExTRI, GEREDB, NTNU.Curated, TRRUST, DoRothEA confidence D; PMID 12566316, 17192405]
- Ar (Androgen receptor) induces transcription of [this gene product] [ExTRI, NTNU.Curated; PMID 20817090]
- Cebpa (CCAAT/enhancer-binding protein alpha) induces transcription of [this gene product] [ExTRI, NTNU.Curated, PAZAR, DoRothEA confidence D; PMID 20817090]
- E2f4 (Transcription factor E2F4) regulates transcription of [this gene product] [HTRIdb; PMID 17531812]
- Esr1 (Estrogen receptor) represses transcription of [this gene product] [ExTRI, NTNU.Curated; PMID 12782587]
- Esr2 (Estrogen receptor beta) induces transcription of [this gene product] [ExTRI, NTNU.Curated; PMID 12782587]
- Hnf1b (Hepatocyte nuclear factor 1-beta) induces transcription of [this gene product] [HTRI, HTRIdb, DoRothEA confidence D; PMID 12566316]
- Pgr (Progesterone receptor) induces transcription of [this gene product] [ExTRI, GEREDB, NTNU.Curated; PMID 17192405]
- Sp3 (Transcription factor Sp3) induces transcription of [this gene product] [ExTRI, NTNU.Curated; PMID 17192405]
- Sp4 induces transcription of [this gene product] [ExTRI, NTNU.Curated; PMID 17192405]

Target: Folr1
Identifier: P35846
Protein name: Folate receptor alpha